One subsystem of AGORA2 Brachyspira aalborgi PC3939II, a genome-scale metabolic model of Brachyspira aalborgi PC3939II, version 2.01: 6 reactions and 1 gene.

- ATP + Cobinamide + H+ <-> Adenosyl cobinamide + triphosphate(5-) in the cytosol. Cobinamide adenyltransferase (EC 2.5.1.17), no gene assigned.
- Adenosyl cobinamide + ATP -> Adenosyl cobinamide phosphate + ADP + H+ in the cytosol. Adenosyl cobinamide kinase (EC 2.7.1.156), no gene assigned.
- Adenosyl cobinamide phosphate + GTP + H+ -> Adenosine-GDP-cobinamide + Diphosphate in the cytosol. Adenosyl cobinamide phosphate guanyltransferase (EC 2.7.1.156), no gene assigned.
- Adenosine-GDP-cobinamide + N1-(alpha-D-ribosyl)-5,6-dimethylbenzimidazole -> Adenosylcobalamin + GMP + H+ in the cytosol. Adenosylcobalamin 5-phosphate synthase (EC 3.1.3.73), no gene assigned.
- 2 S-Adenosyl-L-methionine + Coproporphyrinogen III -> 2 CO2 + 2 5-Deoxyadenosine + 2 L-methionine + Protoporphyrinogen IX in the cytosol. Oxygen Independent coproporphyrinogen-III oxidase (EC 1.3.99.22), no gene assigned.
- N1-(5-Phospho-alpha-D-ribosyl)-5,6-dimethylbenzimidazole + H2O -> phosphate + N1-(alpha-D-ribosyl)-5,6-dimethylbenzimidazole in the cytosol. alpha-ribazole 5-phosphate phosphatase (EC 3.1.3.-), encoded by Brachyspira_aalborgi_PC3939II__.RAST.CDS.2299.

Subsystem: Vitamin B12 metabolism